Protoheme biosynthesis in Entomobacter blattae

Class: Porphyrin-containing compound metabolism. Proteins placed by automatic annotation (unreviewed entries).

Sub-pathway: protoheme from protoporphyrin-IX
Step 1 of 1: protoporphyrin ferrochelatase (EC 4.98.1.1); coproporphyrin ferrochelatase (EC 4.99.1.9). Genes: hemH (JGUZn3_02480, A0A7H1NNZ6)
  heme b + 2 H(+) = protoporphyrin IX + Fe(2+) [RHEA:22584]
  Fe-coproporphyrin III + 2 H(+) = coproporphyrin III + Fe(2+) [RHEA:49572]
